730.26 (emmamglass/ProbioticsAndWomensHealth): Glycerophospholipid metabolism
Organism: Pseudactinobacillus ducreyi
9 reactions and 12 genes.
The model file names no subsystems; reactions are grouped by the subsystem or pathway that their identifiers have in BiGG, VMH, KEGG or MetaCyc, so a group may be only a fragment of its pathway.
The model names genes by KEGG entries, such as lbl:LBL_1850. These are probably homologs, not this organism's own genes.

1. Phsophatidyl-L-serine carboxy-lyase (rxn06090_c), EC 4.1.1.65
   ps_BS + H+ <-> Phosphatidylethanolamine + CO2  (cytosol)
   Genes: lbl:LBL_1850 or lst:LSS_02669 or hdu:HD_0649

2. Glycerophosphodiester phosphodiesterase (Glycerophosphoethanolamine) (rxn29959_c), EC 3.1.4.2, 3.1.4.46
   Glycerophosphoethanolamine + H2O -> Aminoethanol + H+ + Glycerol-3-phosphate  (cytosol)
   Genes: asi:ASU2_05105

3. CDPdiacylglycerol:sn-glycerol-3-phosphate 3-phosphatidyltransferase (rxn06045_c), EC 2.7.8.5
   CDP-diacylglycerol + Glycerol-3-phosphate <-> CMP + H+ + Phosphatidylglycerophosphate  (cytosol)
   Genes: hdu:HD_1813

4. Phosphatidylglycerophosphate phosphohydrolase (rxn06080_c), EC 3.1.3.27
   Phosphatidylglycerophosphate + H2O <-> Phosphatidylglycerol + Phosphate  (cytosol)
   Genes: hdu:HD_1199 or hdu:HD_0437

5. RXN-6841 (rxn28327_c), EC 1.1.5.3, 1.1.99.5
   FAD + Glycerol-3-phosphate <-> Glycerone-phosphate + FADH2  (cytosol)
   Genes: hdu:HD_1158 or hdu:HD_1157 or hdu:HD_1160

6. 1.1.1.8-RXN (rxn37873_c), EC 1.1.1.94
   NAD + Glycerol-3-phosphate <-> NADH + H+ + Glycerone-phosphate  (cytosol)
   Genes: hdu:HD_0660

7. Glycerol-3-Phosphate Dehydrogenase (Nad(P)+)-(Nadp) (rxn31786_c), EC 1.1.1.94
   NADP + Glycerol-3-phosphate <-> NADPH + H+ + Glycerone-phosphate  (cytosol)
   Genes: hdu:HD_0660

8. Sn-Glycero-3-Phosphocholine Glycerophosphohydrolase (rxn33398_c), EC 3.1.4.2, 3.1.4.46
   Glycerophosphocholine + H2O -> Choline + H+ + Glycerol-3-phosphate  (cytosol)
   Genes: asi:ASU2_05105

9. CTP:phosphatidate cytidyltransferase (rxn06043_c), EC 2.7.7.41
   CTP + 1,2-diacyl-sn-glycerol 3-phosphate <-> PPi + CDP-diacylglycerol  (cytosol)
   Genes: hdu:HD_1193

Genes: lbl:LBL_1850, lst:LSS_02669, hdu:HD_0649, hdu:HD_1199, hdu:HD_0437, hdu:HD_1813, hdu:HD_1158, hdu:HD_1157, hdu:HD_1160, asi:ASU2_05105, hdu:HD_0660, hdu:HD_1193